Organism: Lotus japonicus
Source: MapMan bin assignment (PLAZA 5.0)

Genes assigned to this bin (3):
- Lj6g0000252
- Lj6g0021308
- LjContig00049g0017244

MapMan bin: Multi-process regulation > Rop-GTPase regulatory system > RopGEF guanine nucleotide exchange factor activities > exchange factor (SWAP70)
Identifier: 27.4.3.3
Parent bin: Multi-process regulation > Rop-GTPase regulatory system > RopGEF guanine nucleotide exchange factor activities
